# Folate biosynthesis - Shigella sp. PAMC 28760
KEGG pathway shq00790
Organism: Shigella sp. PAMC 28760 (Prokaryotes > Bacteria > Enterobacteria > Shigella)
The steps and any description are KEGG's general ones. This genome's genes are matched to them by orthology.
Class: Metabolism > Metabolism of cofactors and vitamins

Tetrahydrofolate biosynthesis, GTP => THF (module M00126, complete in this genome)
Step 1: GTP => Formamidopyrimidine nucleoside triphosphate. GTP + H2O <=> Formamidopyrimidine nucleoside triphosphate (R00428, EC 3.5.4.16). Catalysed by GTP cyclohydrolase IA: folE (A0259_14580).
Step 2: Formamidopyrimidine nucleoside triphosphate => 2,5-Diaminopyrimidine nucleoside triphosphate. Formamidopyrimidine nucleoside triphosphate + H2O <=> 2,5-Diaminopyrimidine nucleoside triphosphate + Formate (R05046, EC 3.5.4.16). Catalysed by GTP cyclohydrolase IA: folE.
Step 3: 2,5-Diaminopyrimidine nucleoside triphosphate <=> 2,5-Diamino-6-(5'-triphosphoryl-3',4'-trihydroxy-2'-oxopentyl)-amino-4-oxopyrimidine (R05048, EC 3.5.4.16). Catalysed by GTP cyclohydrolase IA: folE.
Step 4: 2,5-Diamino-6-(5'-triphosphoryl-3',4'-trihydroxy-2'-oxopentyl)-amino-4-oxopyrimidine => 7,8-Dihydroneopterin 3'-triphosphate. 7,8-Dihydroneopterin 3'-triphosphate + H2O <=> 2,5-Diamino-6-(5'-triphosphoryl-3',4'-trihydroxy-2'-oxopentyl)-amino-4-oxopyrimidine (R04639, EC 3.5.4.16). Catalysed by GTP cyclohydrolase IA: folE.
Step 5: 7,8-Dihydroneopterin 3'-triphosphate => Dihydroneopterin phosphate. 7,8-Dihydroneopterin 3'-triphosphate + H2O <=> Dihydroneopterin phosphate + Diphosphate (R04638, EC 3.6.1.67). Catalysed by dihydroneopterin triphosphate diphosphatase: nudB (A0259_13450).
Step 6: Dihydroneopterin phosphate => 7,8-Dihydroneopterin. Reaction R04621. No gene is listed for this step.
- Alternative to steps 5-6: 7,8-Dihydroneopterin 3'-triphosphate => 7,8-Dihydroneopterin. 7,8-Dihydroneopterin 3'-triphosphate + 3 H2O <=> 7,8-Dihydroneopterin + 3 Orthophosphate (R04620, EC 3.1.3.1). Catalysed by alkaline phosphatase: A0259_05550.
Step 7: 7,8-Dihydroneopterin => 6-(Hydroxymethyl)-7,8-dihydropterin. 7,8-Dihydroneopterin <=> Glycolaldehyde + 6-(Hydroxymethyl)-7,8-dihydropterin (R03504, EC 4.1.2.25). Catalysed by 7,8-dihydroneopterin aldolase/epimerase/oxygenase: folB (A0259_19035).
Step 8: 6-(Hydroxymethyl)-7,8-dihydropterin => 6-Hydroxymethyl-7,8-dihydropterin diphosphate. ATP + 6-(Hydroxymethyl)-7,8-dihydropterin <=> AMP + 6-Hydroxymethyl-7,8-dihydropterin diphosphate (R03503, EC 2.7.6.3). Catalysed by 2-amino-4-hydroxy-6-hydroxymethyldihydropteridine diphosphokinase: A0259_04545.
Step 9: From the product of step 7: 6-(Hydroxymethyl)-7,8-dihydropterin => Dihydropteroate. 6-(Hydroxymethyl)-7,8-dihydropterin + 4-Aminobenzoate <=> Dihydropteroate + H2O (R03066, EC 2.5.1.15). Catalysed by dihydropteroate synthase: folP (A0259_19635).
Step 10: From the product of step 8: 6-Hydroxymethyl-7,8-dihydropterin diphosphate => Dihydropteroate. 6-Hydroxymethyl-7,8-dihydropterin diphosphate + 4-Aminobenzoate <=> Diphosphate + Dihydropteroate (R03067, EC 2.5.1.15). Catalysed by dihydropteroate synthase: folP.
Step 11: Dihydropteroate => Dihydrofolate. ATP + Dihydropteroate + L-Glutamate <=> ADP + Orthophosphate + Dihydrofolate (R02237, EC 6.3.2.12, 6.3.2.17). Catalysed by dihydrofolate synthase / folylpolyglutamate synthase: A0259_15395.
Step 12: Dihydrofolate <=> Tetrahydrofolate. Tetrahydrofolate + NAD+ <=> Dihydrofolate + NADH + H+ (R00936, EC 1.5.1.3). Catalysed by dihydrofolate reductase: folA (A0259_04080); dihydromonapterin reductase / dihydrofolate reductase: A0259_12055. Alternatively: Tetrahydrofolate + NADP+ <=> Dihydrofolate + NADPH + H+ (R00939, EC 1.5.1.3). Catalysed by dihydrofolate reductase: folA; dihydromonapterin reductase / dihydrofolate reductase: A0259_12055.

PreQ1 biosynthesis, GTP => 7-Aminomethyl-7-deazaguanine (module M00988, complete in this genome)
Step 1: GTP => Formamidopyrimidine nucleoside triphosphate. Reaction R00428 (folE), as in step 1 of module M00126.
Step 2: Formamidopyrimidine nucleoside triphosphate => 2,5-Diaminopyrimidine nucleoside triphosphate. Reaction R05046 (folE), as in step 2 of module M00126.
Step 3: 2,5-Diaminopyrimidine nucleoside triphosphate => 2,5-Diamino-6-(5'-triphosphoryl-3',4'-trihydroxy-2'-oxopentyl)-amino-4-oxopyrimidine. Reaction R05048 (folE), as in step 3 of module M00126.
Step 4: 2,5-Diamino-6-(5'-triphosphoryl-3',4'-trihydroxy-2'-oxopentyl)-amino-4-oxopyrimidine => 7,8-Dihydroneopterin 3'-triphosphate. Reaction R04639 (folE), as in step 4 of module M00126.
Step 5: 7,8-Dihydroneopterin 3'-triphosphate => 6-Carboxy-5,6,7,8-tetrahydropterin. 7,8-Dihydroneopterin 3'-triphosphate + H2O <=> 6-Carboxy-5,6,7,8-tetrahydropterin + Acetaldehyde + Triphosphate (R09959, EC 4.1.2.50). Catalysed by 6-pyruvoyltetrahydropterin/6-carboxytetrahydropterin synthase: A0259_17395.
Step 6: 6-Carboxy-5,6,7,8-tetrahydropterin => 7-Carboxy-7-carbaguanine. 6-Carboxy-5,6,7,8-tetrahydropterin <=> 7-Carboxy-7-carbaguanine + Ammonia (R10002, EC 4.3.99.3). Catalysed by 7-carboxy-7-deazaguanine synthase: A0259_17450.
Step 7: 7-Carboxy-7-carbaguanine => 7-Cyano-7-carbaguanine. 2 ATP + Ammonia + 7-Carboxy-7-carbaguanine <=> 2 AMP + 2 Diphosphate + 7-Cyano-7-carbaguanine (R09978, EC 6.3.4.20). Catalysed by 7-cyano-7-deazaguanine synthase: A0259_05890.
Step 8: 7-Cyano-7-carbaguanine => 7-Aminomethyl-7-carbaguanine. 7-Aminomethyl-7-carbaguanine + 2 NADP+ <=> 7-Cyano-7-carbaguanine + 2 NADPH + 2 H+ (R07605, EC 1.7.1.13). Catalysed by 7-cyano-7-deazaguanine reductase: queF (A0259_17545).

Molybdenum cofactor biosynthesis, GTP => molybdenum cofactor (module M00880, complete in this genome)
Step 1: GTP => (8S)-3',8-Cyclo-7,8-dihydroguanosine 5'-triphosphate. GTP + S-Adenosyl-L-methionine + Reduced acceptor <=> (8S)-3',8-Cyclo-7,8-dihydroguanosine 5'-triphosphate + 5'-Deoxyadenosine + L-Methionine + Acceptor (R09394, EC 4.1.99.22). Catalysed by GTP 3',8-cyclase: moaA (A0259_07855).
Step 2: (8S)-3',8-Cyclo-7,8-dihydroguanosine 5'-triphosphate => Precursor Z. (8S)-3',8-Cyclo-7,8-dihydroguanosine 5'-triphosphate + H2O <=> Precursor Z + Diphosphate (R11372, EC 4.6.1.17). Catalysed by cyclic pyranopterin monophosphate synthase: moaC (A0259_07865).
Step 3: Precursor Z => Molybdopterin. Precursor Z + 2 Thiocarboxy-[sulfur-carrier protein] <=> Molybdopterin + 2 Sulfur-carrier protein (R09395, EC 2.8.1.12). Catalysed by molybdopterin synthase catalytic subunit: moaE (A0259_07875).
Step 4: Molybdopterin => Adenylated molybdopterin. ATP + Molybdopterin <=> Diphosphate + Adenylated molybdopterin (R09726, EC 2.7.7.75). Catalysed by molybdopterin adenylyltransferase: A0259_07860; molybdopterin adenylyltransferase: mogA (A0259_03865).
Step 5: Adenylated molybdopterin => Molybdoenzyme molybdenum cofactor. Adenylated molybdopterin + Molybdate <=> Molybdoenzyme molybdenum cofactor + AMP + H2O (R09735, EC 2.10.1.1). Catalysed by molybdopterin molybdotransferase: A0259_08090.

Further reactions
- GTP => 2,5-Diamino-6-(5-phospho-D-ribosylamino)pyrimidin-4(3H)-one. GTP + 4 H2O <=> Formate + 2,5-Diamino-6-(5-phospho-D-ribosylamino)pyrimidin-4(3H)-one + 2 Orthophosphate (R00425, EC 3.5.4.25). Catalysed by GTP cyclohydrolase II: ribA (A0259_10495).
- 7,8-Dihydroneopterin 3'-triphosphate => 6-Pyruvoyltetrahydropterin. 7,8-Dihydroneopterin 3'-triphosphate <=> 6-Pyruvoyltetrahydropterin + Triphosphate (R04286, EC 4.2.3.12). Catalysed by 6-pyruvoyltetrahydropterin/6-carboxytetrahydropterin synthase: A0259_17395.
- 7,8-Dihydroneopterin 3'-triphosphate <=> 7,8-Dihydromonapterin 3'-triphosphate (R11082, EC 5.1.99.7). Catalysed by D-erythro-7,8-dihydroneopterin triphosphate epimerase: folX (A0259_15335).
- 7,8-Dihydroneopterin => 7,8-Dihydroxanthopterin. 7,8-Dihydroneopterin + Oxygen <=> 7,8-Dihydroxanthopterin + Formate + Glycolaldehyde (R11037, EC 1.13.11.81). Catalysed by 7,8-dihydroneopterin aldolase/epimerase/oxygenase: folB.
- 7,8-Dihydroneopterin <=> 7,8-Dihydromonapterin (R11073, EC 5.1.99.8). Catalysed by 7,8-dihydroneopterin aldolase/epimerase/oxygenase: folB.
- 7,8-Dihydromonapterin => 5,6,7,8-Tetrahydromonapterin. 5,6,7,8-Tetrahydromonapterin + NADP+ <=> 7,8-Dihydromonapterin + NADPH + H+ (R11019, EC 1.5.1.50). Catalysed by dihydromonapterin reductase / dihydrofolate reductase: A0259_12055.
- Dihydrofolate <=> Folate. Dihydrofolate + NAD+ <=> Folate + NADH + H+ (R02235, EC 1.5.1.3). Catalysed by dihydrofolate reductase: folA.
- Folate => Tetrahydrofolate. Tetrahydrofolate + 2 NAD+ <=> Folate + 2 NADH + 2 H+ (R00937, EC 1.5.1.3). Catalysed by dihydrofolate reductase: folA.
- Tetrahydrofolate <=> THF-L-glutamate. ATP + Tetrahydrofolate + L-Glutamate <=> ADP + Orthophosphate + THF-L-glutamate (R00942, EC 6.3.2.17). Catalysed by dihydrofolate synthase / folylpolyglutamate synthase: A0259_15395.
- Folate => Tetrahydrofolate. Tetrahydrofolate + 2 NADP+ <=> Folate + 2 NADPH + 2 H+ (R00940, EC 1.5.1.3). Catalysed by dihydrofolate reductase: folA.
- Dihydrofolate <=> Folate. Dihydrofolate + NADP+ <=> Folate + NADPH + H+ (R02236, EC 1.5.1.3). Catalysed by dihydrofolate reductase: folA.
- 7,8-Dihydrobiopterin => Tetrahydrobiopterin. Tetrahydrobiopterin + NADP+ <=> 7,8-Dihydrobiopterin + NADPH + H+ (R11765, EC 1.5.1.3). Catalysed by dihydrofolate reductase: folA.
- Molybdoenzyme molybdenum cofactor => Guanylyl molybdenum cofactor. Molybdoenzyme molybdenum cofactor + GTP <=> Guanylyl molybdenum cofactor + Diphosphate (R11581, EC 2.7.7.77). Catalysed by molybdenum cofactor guanylyltransferase: mobA (A0259_00830).
- Molybdoenzyme molybdenum cofactor => Cytidylyl molybdenum cofactor. Molybdoenzyme molybdenum cofactor + CTP <=> Cytidylyl molybdenum cofactor + Diphosphate (R11582, EC 2.7.7.76). Catalysed by molybdenum cofactor cytidylyltransferase: A0259_17945.
- Chorismate => 4-Amino-4-deoxychorismate. Chorismate + L-Glutamine <=> 4-Amino-4-deoxychorismate + L-Glutamate (R01716, EC 2.6.1.85). Catalysed by para-aminobenzoate synthetase component II: A0259_20550; para-aminobenzoate synthetase component I: pabB (A0259_13150).
- 4-Amino-4-deoxychorismate => 4-Aminobenzoate. 4-Amino-4-deoxychorismate <=> 4-Aminobenzoate + Pyruvate (R05553, EC 4.1.3.38). Catalysed by 4-amino-4-deoxychorismate lyase: A0259_09620.
- THF-polyglutamate <=> THF-polyglutamate. ATP + THF-polyglutamate(n) + L-Glutamate <=> ADP + Orthophosphate + THF-polyglutamate(n+1) (R04241, EC 6.3.2.17). Catalysed by dihydrofolate synthase / folylpolyglutamate synthase: A0259_15395.

Compounds on the reference map, across all species
GTP; Tetrahydrofolate; 5-Phospho-alpha-D-ribose 1-diphosphate; 4-Hydroxybenzoate; Chorismate; Glycolaldehyde; Dihydrobiopterin; Tetrahydrobiopterin; Dihydrofolate; Folate; 4-Aminobenzoate; Sepiapterin; Dihydropteroate; 5,6,7,8-Tetrahydromethanopterin; 6-(Hydroxymethyl)-7,8-dihydropterin; 2,5-Diamino-6-(5-phospho-D-ribosylamino)pyrimidin-4(3H)-one; Pyrimidodiazepine; 7,8-Dihydrobiopterin; THF-polyglutamate; 6-Pyruvoyltetrahydropterin; 6-Lactoyl-5,6,7,8-tetrahydropterin; 6-Hydroxymethyl-7,8-dihydropterin diphosphate; 7,8-Dihydroneopterin; 7,8-Dihydroneopterin 3'-triphosphate; Formamidopyrimidine nucleoside triphosphate; 2,5-Diaminopyrimidine nucleoside triphosphate; Molybdopterin; Dihydroneopterin phosphate; Neopterin; 7,8-Dihydromethanopterin; 2,5-Diamino-6-(5'-triphosphoryl-3',4'-trihydroxy-2'-oxopentyl)-amino-4-oxopyrimidine; Biopterin; THF-L-glutamate; 4-Amino-4-deoxychorismate; 4a-Hydroxytetrahydrobiopterin; 7-Cyano-7-carbaguanine; 7-Aminomethyl-7-carbaguanine; Molybdoenzyme molybdenum cofactor; Precursor Z; Tetrahydrosarcinapterin; Adenylated molybdopterin; Guanylyl molybdenum cofactor; 6-Carboxy-5,6,7,8-tetrahydropterin; 7-Carboxy-7-carbaguanine; L-threo-Tetrahydrobiopterin; 4-(beta-D-Ribofuranosyl)aniline 5'-phosphate; N-[(7,8-Dihydropterin-6-yl)methyl]-4-(beta-D-ribofuranosyl)aniline 5'-phosphate; 7,8-Dihydroneopterin 2'-phosphate; 7,8-Dihydroneopterin 2',3'-cyclic phosphate; 5,6,7,8-Tetrahydromonapterin; 7,8-Dihydromonapterin; 7,8-Dihydroxanthopterin; 7,8-Dihydromonapterin 3'-triphosphate; 4-(beta-D-Ribofuranosyl)phenol 5'-phosphate; (8S)-3',8-Cyclo-7,8-dihydroguanosine 5'-triphosphate; Cytidylyl molybdenum cofactor; Thio-molybdenum cofactor; 6-(1'-Hydroxy-2'-oxopropyl)-tetrahydropterin

Modules complete in this genome
- Tetrahydrofolate biosynthesis, GTP => THF (M00126)
- Molybdenum cofactor biosynthesis, GTP => molybdenum cofactor (M00880)
- PreQ1 biosynthesis, GTP => 7-Aminomethyl-7-deazaguanine (M00988)

Related pathways
- Purine metabolism; Benzoate degradation; Phenylalanine, tyrosine and tryptophan biosynthesis; One carbon pool by folate; Methane metabolism
